1-deoxy-D-xylulose 5-phosphate biosynthesis in Mycolicibacterium grossiae

Class: Metabolic intermediate biosynthesis. Proteins placed by automatic annotation (unreviewed entries).

Sub-pathway: 1-deoxy-D-xylulose 5-phosphate from D-glyceraldehyde 3-phosphate and pyruvate
Step 1 of 1: 1-deoxy-D-xylulose-5-phosphate synthase (EC 2.2.1.7). Genes: dxs (BEL07_02675, A0A1E8QAN5)
  D-glyceraldehyde 3-phosphate + pyruvate + H(+) = 1-deoxy-D-xylulose 5-phosphate + CO2 [RHEA:12605]
